Organism: Fragaria vesca
Source: MapMan bin assignment (PLAZA 5.0)

Bridging factor (2):
FvH4_2g09210, FvH4_6g52650

Retrotranslocase (3):
FvH4_1g06480, FvH4_3g02350, FvH4_7g27031

MapMan bin: Protein homeostasis > ubiquitin-proteasome system > membrane-associated protein degradation > ER-associated protein degradation (ERAD) > substrate extraction
Identifier: 19.2.4.2.2
Parent bin: Protein homeostasis > ubiquitin-proteasome system > membrane-associated protein degradation > ER-associated protein degradation (ERAD)
Child terms with annotated genes: Protein homeostasis > ubiquitin-proteasome system > membrane-associated protein degradation > ER-associated protein degradation (ERAD) > substrate extraction > substrate-to-CDC48 bridging factor (PUX1) (2); Protein homeostasis > ubiquitin-proteasome system > membrane-associated protein degradation > ER-associated protein degradation (ERAD) > substrate extraction > membrane protein retrotranslocase (DFM1) (3)
